AGORA2 Bacteroides faecis ERR1022362: Pyrimidine synthesis
Organism: Bacteroides faecis ERR1022362
12 reactions and 19 genes.

- 2 ATP + L-glutamine + H2O + Bicarbonate → 2 ADP + Carbamoyl phosphate + L-glutamate + 2 H+ + phosphate in the cytosol. Carbamoyl-Phosphate Synthase (Glutamine-Hydrolysing) (EC 6.3.5.5), encoded by ERR1022362.contigs.RAST.CDS.2827 and (ERR1022362.contigs.RAST.CDS.2828 or ERR1022362.contigs.RAST.CDS.1287). Rhea 18636; KEGG R00575; MetaNetX MNXR96485.
- L-aspartate + Carbamoyl phosphate → N-Carbamoyl-L-aspartate + H+ + phosphate in the cytosol. aspartate carbamoyltransferase (EC 2.1.3.2), encoded by ERR1022362.contigs.RAST.CDS.3055 or ERR1022362.contigs.RAST.CDS.3054. Rhea 20016; KEGG R01397; MetaNetX MNXR96080.
- (S)-dihydroorotate + H2O ⇌ N-Carbamoyl-L-aspartate + H+ in the cytosol. Dihydroorotase (EC 3.5.2.3), encoded by ERR1022362.contigs.RAST.CDS.4164. Rhea 24299; KEGG R01993; MetaNetX MNXR97428.
- ATP + L-glutamine + H2O + UTP → ADP + CTP + L-glutamate + 2 H+ + phosphate in the cytosol. CTP Synthase (Glutamine) (EC 6.3.4.2), encoded by ERR1022362.contigs.RAST.CDS.102. Rhea 26429; KEGG R00573; MetaNetX MNXR96945.
- (S)-dihydroorotate + Ubiquinone-8 → Orotate + Ubiquinol-8 in the cytosol. dihydoorotic acid dehydrogenase (quinone8) (EC 1.3.5.2), encoded by (ERR1022362.contigs.RAST.CDS.5228 and ERR1022362.contigs.RAST.CDS.5229) or ERR1022362.contigs.RAST.CDS.3511. MetaNetX MNXR68704.
- Orotate + 5-Phospho-alpha-D-ribose 1-diphosphate → Orotidine 5-phosphate + Diphosphate in the cytosol. Orotidine-5-phosphate pyrophosphate phosphoribosyltransferase (EC 2.4.2.10), encoded by ERR1022362.contigs.RAST.CDS.2613. MetaNetX MNXR69599.
- H+ + Orotidine 5-phosphate → CO2 + UMP in the cytosol. Orotidine-5-Phosphate Decarboxylase (EC 4.1.1.23), encoded by ERR1022362.contigs.RAST.CDS.3851. Rhea 11599; KEGG R00965; MetaNetX MNXR102190.
- (S)-dihydroorotate + Menaquinone 8 → Menaquinol 8 + Orotate in the cytosol. dihydroorotic acid (menaquinone-8) (EC 1.3.5.2), encoded by (ERR1022362.contigs.RAST.CDS.5229 and ERR1022362.contigs.RAST.CDS.5228) or ERR1022362.contigs.RAST.CDS.3511. MetaNetX MNXR26702.
- ATP + Uridine → ADP + H+ + UMP in the cytosol. Uridine Kinase (ATP:Uridine) (EC 2.7.1.213, 2.7.1.48), encoded by ERR1022362.contigs.RAST.CDS.1196 or ERR1022362.contigs.RAST.CDS.4111. KEGG R00964; MetaNetX MNXR105162.
- GTP + Uridine → GDP + H+ + UMP in the cytosol. uridine kinase (GTP:Uridine) (EC 2.7.1.48), encoded by ERR1022362.contigs.RAST.CDS.1196 or ERR1022362.contigs.RAST.CDS.4111. KEGG R00968; MetaNetX MNXR105163.
- ITP(3-) + Uridine → H+ + IDP(3-) + UMP in the cytosol. uridine kinase (ITP:Uridine) (EC 2.7.1.48), encoded by ERR1022362.contigs.RAST.CDS.1196 or ERR1022362.contigs.RAST.CDS.4111. KEGG R00970; MetaNetX MNXR105164.
- alpha-D-Ribose 5-phosphate + uracil ⇌ H2O + Pseudouridine 5-phosphate in the cytosol. yUMP synthetase (EC 4.2.1.70), encoded by (ERR1022362.contigs.RAST.CDS.3120 and ERR1022362.contigs.RAST.CDS.3821) or (ERR1022362.contigs.RAST.CDS.1281 and ERR1022362.contigs.RAST.CDS.4852 and unknown gene and ERR1022362.contigs.RAST.CDS.2633 and unknown genes. MetaNetX MNXR70083.

Genes: ERR1022362.contigs.RAST.CDS.3055, ERR1022362.contigs.RAST.CDS.3054, ERR1022362.contigs.RAST.CDS.2827, ERR1022362.contigs.RAST.CDS.2828, ERR1022362.contigs.RAST.CDS.1287, ERR1022362.contigs.RAST.CDS.102, ERR1022362.contigs.RAST.CDS.5228, ERR1022362.contigs.RAST.CDS.5229, ERR1022362.contigs.RAST.CDS.3511, ERR1022362.contigs.RAST.CDS.4164, ERR1022362.contigs.RAST.CDS.3851, ERR1022362.contigs.RAST.CDS.2613, ERR1022362.contigs.RAST.CDS.1196, ERR1022362.contigs.RAST.CDS.4111, ERR1022362.contigs.RAST.CDS.3120, ERR1022362.contigs.RAST.CDS.3821, ERR1022362.contigs.RAST.CDS.1281, ERR1022362.contigs.RAST.CDS.4852, ERR1022362.contigs.RAST.CDS.2633